L-lysine degradation via saccharopine pathway in Balearica regulorum gibbericeps

Class: Amino-acid degradation. Proteins placed by automatic annotation (unreviewed entries).

Sub-pathway: glutaryl-CoA from L-lysine
Step 1 of 6: saccharopine dehydrogenase (NAD(+), L-glutamate-forming) (EC 1.5.1.9); saccharopine dehydrogenase (NADP(+), L-lysine-forming) (EC 1.5.1.8). Genes: N312_04984 (A0A087VFH2)
  L-saccharopine + NAD(+) + H2O = (S)-2-amino-6-oxohexanoate + L-glutamate + NADH + H(+) [RHEA:24520]
  L-saccharopine + NADP(+) + H2O = L-lysine + 2-oxoglutarate + NADPH + H(+) [RHEA:19373]

Not placed at a step:
Other members. Genes: N312_06536 (A0A087VNR9)
